# Benzoate degradation - Dyadobacter chenhuakuii
KEGG pathway dyc00362
Organism: Dyadobacter chenhuakuii (Prokaryotes > Bacteria > Bacteroidota > Dyadobacter)
Projected from a reference pathway through KEGG orthologs, so not all of it need apply to this organism.
Class: Metabolism > Xenobiotics biodegradation and metabolism

## Reactions
- Cyclohexane-1-carboxylate => trans-4-Hydroxycyclohexanecarboxylate. Cyclohexane-1-carboxylate + 2 Reduced ferredoxin + Oxygen + 2 H+ <=> trans-4-Hydroxycyclohexanecarboxylate + 2 Oxidized ferredoxin + H2O (R13327, EC 1.14.15.40). Catalysed by ferredoxin, 2Fe-2S: NFI80_05140.
- 3-Oxoadipyl-CoA => Succinyl-CoA + Acetyl-CoA. Succinyl-CoA + Acetyl-CoA <=> CoA + 3-Oxoadipyl-CoA (R00829, EC 2.3.1.16). Catalysed by acetyl-CoA acyltransferase: NFI80_19415.
- 3-Hydroxypimeloyl-CoA => 3-Oxopimeloyl-CoA. 3-Hydroxypimeloyl-CoA + NAD+ <=> 3-Oxopimeloyl-CoA + NADH + H+ (R05305, EC 1.1.1.35). Catalysed by 3-hydroxyacyl-CoA dehydrogenase: NFI80_19300.
- 3-Oxopimeloyl-CoA => Glutaryl-CoA. 3-Oxopimeloyl-CoA + CoA <=> Glutaryl-CoA + Acetyl-CoA (R05586, EC 2.3.1.16). Catalysed by acetyl-CoA acyltransferase: NFI80_19415.
- Glutaryl-CoA => Crotonoyl-CoA. Glutaryl-CoA + Electron-transferring flavoprotein <=> Crotonoyl-CoA + Reduced electron-transferring flavoprotein + CO2 (R02488, EC 1.3.8.6). Catalysed by glutaryl-CoA dehydrogenase: NFI80_10680, NFI80_24275.
- Acetoacetyl-CoA => Acetyl-CoA. 2 Acetyl-CoA <=> CoA + Acetoacetyl-CoA (R00238, EC 2.3.1.16, 2.3.1.9). Catalysed by acetyl-CoA C-acetyltransferase: NFI80_03265; acetyl-CoA acyltransferase: NFI80_19415.
